Butanoate metabolism in unclassified Lachnospiraceae (metagenomic species pangenome msp_1819)
Subsystem of Gut microbiome atlas model msp_1819, a genome-scale metabolic model of unclassified Lachnospiraceae (metagenomic species pangenome msp_1819). It holds 11 reactions.
The model file names no subsystems; reactions are grouped by the subsystem or pathway that their identifiers have in BiGG, VMH, KEGG or MetaCyc, so a group may be only a fragment of its pathway.

1. Butanoyl-CoA:orthophosphate butanoyltransferase (rxn00871), EC 2.3.1.19
   Phosphate + H+ + Butyryl-CoA <-> CoA + Butanoylphosphate  (cytosol)

2. ATP:butyrate 1-phosphotransferase (rxn01236), EC 2.7.2.7
   ADP + Butanoylphosphate -> ATP + H+ + Butyrate  (cytosol)

3. 4-Hydroxybutanoate:NAD+ oxidoreductase (rxn01201), EC 1.1.1.61
   NADH + H+ + 4-Oxobutanoate -> NAD + 4-Hydroxybutanoate  (cytosol)

4. acetyl-CoA: 4-hydroxybutanoate CoA transferase (rxn03641), EC 2.8.3.-
   Acetyl-CoA + 4-Hydroxybutanoate <-> Acetate + 4-Hydroxybutyryl-CoA  (cytosol)

5. 4-hydroxybutyryl-CoA dehydratase (rxn03642), EC 4.2.1.120
   4-Hydroxybutyryl-CoA <-> H2O + 3-Butenoyl-CoA  (cytosol)

6. Vinylacetyl-CoA delta3-delta2-isomerase (rxn02171), EC 5.3.3.3
   3-Butenoyl-CoA <-> Crotonyl-CoA  (cytosol)

7. Acetoin:NAD+ oxidoreductase (rxn01685), EC 1.1.1.5, 1.1.1.4
   NADH + H+ + DTYL -> NAD + ACTN  (cytosol)

8. (S,S)-Butane-2,3-diol:NAD+ oxidoreductase (rxn01686), EC 1.1.1.76
   NADH + H+ + ACTN -> NAD + (S,S)-2,3-Butanediol  (cytosol)

9. rxn02527, EC 1.1.1.-
   NADH + H+ + Butanal -> NAD + n-Butanol  (cytosol)

10. rxn02528, EC 1.1.1.-
   NADPH + H+ + Butanal <-> NADP + n-Butanol  (cytosol)

11. 3-Butyn-1-al:NAD+ oxidoreductase (rxn03468), EC 1.2.1.3
   H2O + NAD + 3-Butyn-1-al -> NADH + 2 H+ + 3-Butynoate  (cytosol)